EMBL GEMs Thalassobius mediterraneus CECT 5383: Pyruvate metabolism
Organism: Thalassobius mediterraneus CECT 5383
10 reactions and 9 genes.
The model file names no subsystems; reactions are grouped by the subsystem or pathway that their identifiers have in BiGG, VMH, KEGG or MetaCyc, so a group may be only a fragment of its pathway.

reaction | equation | compartment | EC | gene rule | PMID
Acetyl-CoA synthetase | Acetate + ATP + CoA -> Acetyl-CoA + AMP + Diphosphate | cytosol | 6.2.1.1 | WP_058317475.1 | -
Acetaldehyde dehydrogenase (acetylating) | Acetaldehyde + CoA + NAD+ <-> Acetyl-CoA + H+ + NADH | cytosol | 1.2.1.10 | WP_058319310.1 | -
Acetaldehyde dehydrogenase | Acetyl-CoA + 2 H+ + 2 NADH -> CoA + Ethanol + 2 NAD+ | cytosol | - | WP_058319310.1 | -
Alcohol dehydrogenase (ethanol) | Ethanol + NAD+ <-> Acetaldehyde + H+ + NADH | cytosol | 1.1.1.71 | WP_058317070.1 or WP_058317258.1 or WP_058318501.1 or WP_058319347.1 | -
Alcohol dehydrogenase  reverse rxn  acetaldehyde   ethanol | Acetaldehyde + H+ + NADH -> Ethanol + NAD+ | cytosol | 1.1.1.71 | WP_058317070.1 or WP_058317258.1 or WP_058319310.1 | -
Aldose reductase (acetol) | Acetol + H+ + NADPH -> (S)-Propane-1,2-diol + NADP+ | cytosol | - | WP_058319310.1 | -
Lactate racemase | L-Lactate <-> D-Lactate | cytosol | 5.1.2.1 | - | -
D-Lactaldehyde NAD+ oxidoreductase (glutathione-formylating) | Reduced glutathione + D-Lactaldehyde + NAD+ <-> H+ + (R)-S-Lactoylglutathione + NADH | cytosol | - | WP_058319347.1 | -
Oxaloacetate decarboxylase | H+ + Oxaloacetate -> CO2 + Pyruvate | cytosol | 4.1.1.3 | WP_058317789.1 | -
Pyruvate flavodoxin oxidoreductase | CoA + H+ + Pyruvate + Flavodoxin (oxidized) - obsolete -> Acetyl-CoA + CO2 + Flavodoxin (reduced) - obsolete | cytosol | 1.2.7.-, 1.2.7.1 | WP_058317231.1 and WP_058318339.1 | -

Genes: WP_058319310.1, WP_058317475.1, WP_058317070.1, WP_058317258.1, WP_058318501.1, WP_058319347.1, WP_058317789.1, WP_058317231.1, WP_058318339.1